LPS lipid A biosynthesis in Polaribacter aquimarinus

Class: Bacterial outer membrane biogenesis. Proteins placed by automatic annotation (unreviewed entries).

Member: UDP-3-O-(3-hydroxymyristoyl)glucosamine N-acyltransferase (EC 2.3.1.191). Genes: lpxD (DIS07_13060, A0A2U2J7Q5)
  a UDP-3-O-[(3R)-3-hydroxyacyl]-alpha-D-glucosamine + a (3R)-hydroxyacyl-[ACP] = a UDP-2-N,3-O-bis[(3R)-3-hydroxyacyl]-alpha-D-glucosamine + holo-[ACP] + H(+) [RHEA:53836]
